Pyridoxal 5'-phosphate biosynthesis in Streptomyces sporangiiformans

Class: Cofactor biosynthesis. Proteins placed by automatic annotation (unreviewed entries).

Member: pyridoxal 5'-phosphate synthase (glutamine hydrolyzing) (EC 4.3.3.6). Genes: pdxS (FGD71_023485, A0A505DAP5)
  aldehydo-D-ribose 5-phosphate + D-glyceraldehyde 3-phosphate + L-glutamine = pyridoxal 5'-phosphate + L-glutamate + phosphate + 3 H2O + H(+) [RHEA:31507]
Member: pyridoxal 5'-phosphate synthase (glutamine hydrolyzing) (EC 4.3.3.6); glutaminase (EC 3.5.1.2). Genes: pdxT (FGD71_023490, A0A505DGZ2)
  aldehydo-D-ribose 5-phosphate + D-glyceraldehyde 3-phosphate + L-glutamine = pyridoxal 5'-phosphate + L-glutamate + phosphate + 3 H2O + H(+) [RHEA:31507]
  L-glutamine + H2O = L-glutamate + NH4(+) [RHEA:15889]
